Methylglyoxal Metabolism in Lysinibacillus manganicus DSM 26584
Subsystem of EMBL GEMs Lysinibacillus manganicus DSM 26584, a genome-scale metabolic model of Lysinibacillus manganicus DSM 26584. It holds 4 reactions and 7 genes.
The model file names no subsystems; reactions are grouped by the subsystem or pathway that their identifiers have in BiGG, VMH, KEGG or MetaCyc, so a group may be only a fragment of its pathway.

- Dihydroxyacetone phosphate → Methylglyoxal + Phosphate in the cytosol. Methylglyoxal synthase (EC 4.2.3.3), encoded by WP_036183729.1 or WP_036184663.1 (can also be spontaneous).
- H+ + Methylglyoxal + NADPH → Acetol + NADP+ in the cytosol. Aldose reductase (methylglyoxal) (EC 1.1.1.-), encoded by WP_036189034.1.
- Reduced glutathione + Methylglyoxal → (R)-S-Lactoylglutathione in the cytosol. Lactoylglutathione lyase (EC 4.4.1.5), encoded by WP_036187990.1 or WP_052124169.1.
- H2O + (R)-S-Lactoylglutathione → Reduced glutathione + H+ + D-Lactate in the cytosol. Hydroxyacylglutathione hydrolase (EC 3.1.2.6), encoded by WP_036185490.1 or WP_036186158.1.

Genes: WP_036189034.1, WP_036185490.1, WP_036186158.1, WP_036187990.1, WP_052124169.1, WP_036183729.1, WP_036184663.1